Organism: Rattus norvegicus (translated from human by orthology)
Evidence: text mining, prediction, high-throughput screens or automatic expansion of pathway diagrams; not curated as such by hand

Text-mined or predicted regulation:
- Transcription factors without a cited paper, each regulates transcription of [this gene product]: Tfap2c [PAZAR, DoRothEA confidence D]

Target: Pla2g4b
Identifier: D4A1I6